Lactococcus lactis SampleD1_2

Carbohydrate-active enzymes of this genome, by CAZy family (locus or protein name [GenBank protein]).
Taxonomy ID: 1358
Lineage: cellular organisms; Bacteria; Bacillati; Bacillota; Bacilli; Lactobacillales; Streptococcaceae; Lactococcus
Glycoside Hydrolases (GH) in 36 proteins; GlycosylTransferases (GT) in 38 proteins; Carbohydrate Esterases (CE) in 9 proteins; Auxiliary Activitys (AA) in 1 proteins; Carbohydrate-Binding Modules (CBM) in 7 proteins

GH1
  P9166_09725 [WFR75319.1]
  P9166_06145 [WFR76692.1]
  P9166_11155 [WKT14537.1]
  P9166_03905 [WKT14727.1]
  P9166_09865 [WKT14505.1]
GH3
  P9166_04150 [WFR76407.1]
GH8
  P9166_09010 [WFR75213.1]
GH13
  P9166_08695 [WFR75168.1]
  P9166_11210 [WFR76856.1]
  P9166_09895 (fragment) [WFR75343.1]
  P9166_11195 (fragment) [WFR76855.1]
  P9166_09885 (fragment) [WFR75341.1]
  P9166_11200 (fragment) [WFR75528.1]
GH20
  P9166_09900 [WFR75344.1]
GH23
  P9166_04685 [WFR76470.1]
GH25
  P9166_07860 [WFR75056.1]
  P9166_02890 [WFR76238.1]
GH25+CBM50+CBM50
  P9166_05050 [WFR76538.1]
GH32
  P9166_05385 [WFR76583.1]
GH43+CBM91
  P9166_09955 [WKT14507.1]
GH65
  P9166_03975 (fragment) [WFR76380.1]
  P9166_03970 (fragment) [WFR76379.1]
  P9166_04105 [WFR76797.1]
  P9166_13710 [WKT14728.1]
GH67
  P9166_08995 [WFR75210.1]
GH73
  P9166_04240 (fragment) [WFR76421.1]
  P9166_06340 [WFR76816.1]
  P9166_09500 [WFR75281.1]
  P9166_13160 [WFR75839.1]
GH73+CBM50+CBM50+CBM50
  P9166_03140 [WFR76275.1]
GH77
  P9166_05485 [WFR76599.1]
GH85
  P9166_09880 [WFR75340.2]
GH113
  P9166_09410 [WFR75267.1]
GH170
  P9166_02640 [WFR76205.1]
GT2
  P9166_02855 [WFR76231.1]
  P9166_05315 (fragment) [WFR76572.1]
  P9166_05370 [WFR76581.2]
  P9166_02810 [WFR76225.1]
  P9166_08775 (fragment) [WFR75180.1]
  P9166_09710 [WFR75316.2]
  P9166_06840 (fragment) [WFR74912.1]
  P9166_06585 [WFR76761.1]
  P9166_02800 [WFR76223.1]
  P9166_02280 [WKT14678.1]
  P9166_13815 (fragment) [WKT14824.1]
GT4
  P9166_01100 [WFR76001.1]
  P9166_06295 (fragment) [WFR76711.1]
  P9166_02850 [WFR76230.1]
  P9166_01105 [WFR76002.1]
  P9166_09690 (Asp1) [WFR75312.1]
  P9166_09685 (Asp1) [WFR75311.1]
  P9166_02835 (fragment) [WFR76227.2]
  P9166_12580 [WFR75741.1]
  P9166_06300 (fragment) [WFR76712.1]
  P9166_02860 [WFR76232.1]
  P9166_02775 [WKT14688.1]
  P9166_13965 [WKT14805.1]
GT5
  P9166_05500 (GlgA) [WKT14774.1]
GT8
  P9166_12575 (fragment) [WFR75740.1]
  P9166_12570 (fragment) [WFR75739.1]
  P9166_14475 [WKT14584.1]
GT28
  P9166_10430 (MurG) [WFR75412.1]
GT51
  P9166_03730 [WFR76349.1]
GT111+GT8
  P9166_06875 [WFR74919.2]
GT113
  P9166_12485 (fragment) [WFR75724.1]
  P9166_06310 (fragment) [WFR76714.1]
  P9166_12495 (fragment) [WFR75726.1]
  P9166_12490 (fragment) [WFR75725.1]
  P9166_06315 (fragment) [WFR76715.2]
GT119
  P9166_06740 [WFR74898.1]
  P9166_05260 [WFR76565.1]
CE4
  P9166_03205 [WFR76283.1]
  P9166_09000 (fragment) [WFR75211.1]
  P9166_05330 (fragment) [WFR76574.2]
  P9166_09005 (fragment) [WFR75212.1]
CE7
  P9166_09415 [WFR75268.1]
CE9
  P9166_08535 (NagA) (fragment) [WKT14472.1]
  P9166_08540 (fragment) [WFR75145.1]
  P9166_09305 (NagA) [WKT14493.1]
CE20
  P9166_09035 (fragment) [WFR75217.2]
AA10
  P9166_00145 [WFR75858.1]
CBM34+GH13
  P9166_11220 [WFR75529.1]
CBM48+GH13
  P9166_02490 [WFR76183.1]
CBM50
  P9166_06860 [WFR74916.1]
CBM50+CBM50+CBM50
  P9166_04250 (fragment) [WFR76800.2]